Phospholipid metabolism in Vreelandella aquamarina

Class: Lipid metabolism. Proteins placed by automatic annotation (unreviewed entries).

Member: phosphate acyltransferase (EC 2.3.1.274). Genes: plsX (HMEPL2_08390, A0A6F8X8S1)
  a fatty acyl-[ACP] + phosphate = an acyl phosphate + holo-[ACP] [RHEA:42292]
